# External stimuli response > pathogen > defense mechanisms > WRKY33-dependent plant immunity > transcription factor (WRKY33)

Organism: Triticum turgidum
Source: MapMan bin assignment (PLAZA 5.0)

Genes assigned to this bin (4):
TRITD3Bv1G195790, TRITD1Av1G181740, TRITD1Bv1G168480, TRITD3Av1G213210

Identifier: 26.9.3.3.1
Parent bin: External stimuli response > pathogen > defense mechanisms > WRKY33-dependent plant immunity
